# Biosynthesis of enediyne antibiotics - Streptomyces chengbuensis
KEGG pathway sche01059
Organism: Streptomyces chengbuensis (Prokaryotes > Bacteria > Actinomycetota > Streptomyces)
Genes are placed on KEGG's reference pathway by orthology. The organism may not use every step.
Class: Metabolism > Metabolism of terpenoids and polyketides

[Reactions]
- 2-Hydroxy-5-methyl-1-naphthoate => 2,7-Dihydroxy-5-methyl-1-naphthoate. 2-Hydroxy-5-methyl-1-naphthoate + 2 Reduced ferredoxin + 2 H+ + Oxygen <=> 2,7-Dihydroxy-5-methyl-1-naphthoate + 2 Oxidized ferredoxin + H2O (R10796, EC 1.14.15.31). Catalysed by 2-hydroxy-5-methyl-1-naphthoate 7-hydroxylase: QRN89_02775.
- D-Mannose 1-phosphate <=> NDP-D-mannose (R11429). Catalysed by NDP-mannose synthase: QRN89_03200.
- NDP-D-mannose <=> NDP-4-oxo-6-deoxy-D-mannose (R11430). Catalysed by NDP-hexose 4,6-dehydratase: QRN89_03195.
- NDP-2-amino-4-oxo-2,6-dideoxy-D-galactose <=> NDP-2-amino-2,6-dideoxy-D-galactose (R11433). Catalysed by NDP-hexose 4-ketoreductase: QRN89_03205, QRN89_14780, QRN89_22785.
